Protein biosynthesis > organelle machinery > mitochondrial ribosome > large ribosomal subunit proteome > component mtRPL15
Helianthus annuus, MapMan bin assignment (PLAZA 5.0)

Identifier: 17.7.1.1.14
Parent bin: Protein biosynthesis > organelle machinery > mitochondrial ribosome > large ribosomal subunit proteome

Genes assigned to this bin (1):
- HanXRQChr17g0554451
